RNA processing > organelle machinery > RNA modification > C-to-U RNA editing > PPR-type RNA editing factor activities > RNA editing factor (ECB2/VAC1)
Citrus clementina, MapMan bin assignment (PLAZA 5.0)

Identifier: 16.11.3.3.4.42
Parent bin: RNA processing > organelle machinery > RNA modification > C-to-U RNA editing > PPR-type RNA editing factor activities

Genes assigned to this bin (1):
- LOC18037758 (pentatricopeptide repeat-containing protein At1g15510, chloroplastic)
